Organism: Pseudidiomarina aquimaris. Proteins placed by automatic annotation (unreviewed entries).

Member: cytochrome-c oxidase (EC 7.1.1.9). Genes: ctaD (CWE21_04240, A0A432XNP3), ccoN (CWE21_01765, A0A432XQ56)
  4 Fe(II)-[cytochrome c] + O2 + 8 H(+)(in) = 4 Fe(III)-[cytochrome c] + 2 H2O + 4 H(+)(out) [RHEA:11436]
Other members. Genes: ccoP (CWE21_01780, A0A432XQ70)

Pathway: oxidative phosphorylation (energy metabolism) in Pseudidiomarina aquimaris.
